One subsystem of EMBL GEMs Psychromonas ingrahamii 37, a genome-scale metabolic model of Psychromonas ingrahamii 37: 186 reactions and 9 genes.
The model file names no subsystems; reactions are grouped by the subsystem or pathway that their identifiers have in BiGG, VMH, KEGG or MetaCyc, so a group may be only a fragment of its pathway.

1. 2,3-diaminopropionate transport via diffusion
   2,3-diaminopropionate [extracellular space] <-> 2,3-diaminopropionate [periplasm]
   Genes: WP_011769078.1 or WP_011771844.1 or WP_086004605.1

2. 3 hydroxyphenylacetic acid transport via diffusion extracellular to periplasm
   3 Hydroxyphenylacetic acid [extracellular space] <-> 3 Hydroxyphenylacetic acid [periplasm]
   Genes: WP_011769078.1 or WP_011769637.1 or WP_011770050.1 or WP_011771844.1 or WP_086004605.1

3. 3-hydroxypropionate transport via diffusion (extracellular to periplasm)
   3-Hydroxypropanoate [extracellular space] <-> 3-Hydroxypropanoate [periplasm]
   Genes: WP_011769078.1 or WP_011771844.1 or WP_086004605.1

4. LalaDgluMdap (tripeptide) transport via diffusion (extracellular to periplasm)
   L-alanine-D-glutamate-meso-2,6-diaminoheptanedioate [extracellular space] <-> L-alanine-D-glutamate-meso-2,6-diaminoheptanedioate [periplasm]
   Genes: WP_011769078.1 or WP_011771844.1 or WP_086004605.1

5. 4-hydroxyphenylacetaldehyde transport via diffusion (extracellular to periplasm)
   4-Hydroxyphenylacetaldehyde [extracellular space] <-> 4-Hydroxyphenylacetaldehyde [periplasm]
   Genes: WP_011769078.1 or WP_011771844.1 or WP_086004605.1

6. LalaDgluMdapDala (pentapeptide) transport via diffusion (extracellular to periplasm)
   L-alanine-D-glutamate-meso-2,6-diaminoheptanedioate-D-alanine [extracellular space] <-> L-alanine-D-glutamate-meso-2,6-diaminoheptanedioate-D-alanine [periplasm]
   Genes: WP_011769078.1 or WP_011771844.1 or WP_086004605.1

7. 5-Dehydro-D-gluconate transport via diffusion (extracellular to periplasm)
   5-Dehydro-D-gluconate [extracellular space] <-> 5-Dehydro-D-gluconate [periplasm]
   Genes: WP_011769078.1 or WP_011771844.1 or WP_086004605.1

8. 5-Methylthio-D-ribose transport via proton diffusion (extracellular to periplasm)
   5-Methylthio-D-ribose [extracellular space] <-> 5-Methylthio-D-ribose [periplasm]
   Genes: WP_011769078.1 or WP_011771844.1 or WP_086004605.1

9. 4-aminobutyrate transport via diffusion (extracellular to periplasm)
   4-Aminobutanoate [extracellular space] <-> 4-Aminobutanoate [periplasm]
   Genes: WP_011769078.1 or WP_011771844.1 or WP_086004605.1

10. Acetaldehyde transport via diffusion (extracellular to periplasm)
   Acetaldehyde [extracellular space] <-> Acetaldehyde [periplasm]
   Genes: WP_011769078.1 or WP_011771844.1 or WP_086004605.1

11. N-acetyl-D-galactosamine 1-phosphate transport via diffusion (extracellular to periplasm)
   N-Acetyl-D-galactosamine 1-phosphate [extracellular space] <-> N-Acetyl-D-galactosamine 1-phosphate [periplasm]
   Genes: WP_011769078.1 or WP_011771844.1 or WP_086004605.1

12. N-acetyl-D-glucosamine 1-phosphate transport via diffusion (extracellular to periplasm)
   N-Acetyl-D-glucosamine 1-phosphate [extracellular space] <-> N-Acetyl-D-glucosamine 1-phosphate [periplasm]
   Genes: WP_011769078.1 or WP_011771844.1 or WP_086004605.1

13. N-Acetyl-D-glucosamine transport via diffusion (extracellular to periplasm)
   N-Acetyl-D-glucosamine [extracellular space] <-> N-Acetyl-D-glucosamine [periplasm]
   Genes: WP_011769078.1 or WP_011771844.1 or WP_086004605.1

14. O-Acetyl-L-serine transport via diffusion (extracellular to periplasm)
   O-Acetyl-L-serine [extracellular space] <-> O-Acetyl-L-serine [periplasm]
   Genes: WP_011769078.1 or WP_011771844.1 or WP_086004605.1

15. Acetate transport via diffusion (extracellular to periplasm)
   Acetate [extracellular space] <-> Acetate [periplasm]
   Genes: WP_011768705.1 or WP_011769078.1 or WP_011771844.1 or WP_086004605.1

16. Adenine transport via diffusion (extracellular to periplasm)
   Adenine [extracellular space] <-> Adenine [periplasm]
   Genes: WP_011769078.1 or WP_011771844.1 or WP_086004605.1

17. Agmatine transport via diffusion (extracellular to periplasm)
   Agmatine [extracellular space] <-> Agmatine [periplasm]
   Genes: WP_011769078.1 or WP_011771844.1 or WP_086004605.1

18. D-alanyl-D-alanine (DalaDala) transport via diffusion (extracellular to periplasm)
   D-Alanyl-D-alanine [extracellular space] <-> D-Alanyl-D-alanine [periplasm]
   Genes: WP_011769078.1 or WP_011771844.1 or WP_086004605.1

19. L-alanine transport via diffusion (extracellular to periplasm)
   L-Alanine [extracellular space] <-> L-Alanine [periplasm]
   Genes: WP_011769078.1 or WP_011771844.1 or WP_086004605.1

20. AMP transport via diffusion (extracellular to periplasm)
   AMP [extracellular space] <-> AMP [periplasm]
   Genes: WP_011769078.1 or WP_011771844.1 or WP_086004605.1

21. GlcNAc-anhMurNAc transport via diffusion (extracellular to periplasm)
   N-Acetyl-D-glucosamine(anhydrous)N-Acetylmuramic acid [extracellular space] <-> N-Acetyl-D-glucosamine(anhydrous)N-Acetylmuramic acid [periplasm]
   Genes: WP_011769078.1 or WP_011771844.1 or WP_086004605.1

22. L-arabinose transport via diffusion (extracellular to periplasm)
   L-Arabinose [extracellular space] <-> L-Arabinose [periplasm]
   Genes: WP_011769078.1 or WP_011771844.1 or WP_086004605.1

23. L-arginine transport via diffusion (extracellular to periplasm)
   L-Arginine [extracellular space] <-> L-Arginine [periplasm]
   Genes: WP_011769078.1 or WP_011771844.1 or WP_086004605.1

24. L-asparagine transport via diffusion (extracellular to periplasm)
   L-Asparagine [extracellular space] <-> L-Asparagine [periplasm]
   Genes: WP_011769078.1 or WP_011771844.1 or WP_086004605.1

25. Arsenite transport via diffusion (extracellular to periplasm)
   Arsenite [extracellular space] <-> Arsenite [periplasm]
   Genes: WP_011769078.1 or WP_011771844.1 or WP_086004605.1

26. L-aspartate transport via diffusion (extracellular to periplasm)
   L-Aspartate [extracellular space] <-> L-Aspartate [periplasm]
   Genes: WP_011769078.1 or WP_011771844.1 or WP_086004605.1

27. Butyrate transport via diffusion (extracellular to periplasm)
   Butyrate (n-C4:0) [extracellular space] <-> Butyrate (n-C4:0) [periplasm]
   Genes: WP_011768705.1 or WP_011769078.1 or WP_011771844.1 or WP_086004605.1

28. Calcium (Ca+2) transport via diffusion (extracellular to periplasm), EC 3.6.3.8
   Calcium [extracellular space] <-> Calcium [periplasm]
   Genes: WP_011768705.1 or WP_011769078.1 or WP_011771844.1 or WP_086004605.1

29. Cadmium (Cd+2) transport via diffusion (extracellular to periplasm)
   Cadmium [extracellular space] <-> Cadmium [periplasm]
   Genes: WP_011768705.1 or WP_011769078.1 or WP_011771844.1 or WP_086004605.1

30. L-Cysteinylglycine transport via diffusion (extracellular to periplasm)
   Cys-Gly [extracellular space] <-> Cys-Gly [periplasm]
   Genes: WP_011769078.1 or WP_011771844.1 or WP_086004605.1

31. Choline transport via diffusion (extracellular to periplasm)
   Choline [extracellular space] <-> Choline [periplasm]
   Genes: WP_011769078.1 or WP_011771844.1 or WP_086004605.1

32. Chitobiose transport via diffusion (extracellular to periplasm)
   N,N'-diacetylchitobiose [extracellular space] <-> N,N'-diacetylchitobiose [periplasm]
   Genes: WP_011769078.1 or WP_011771844.1 or WP_086004605.1

33. Cellobiose transport transport via diffusion extracellular to periplasm
   Cellobiose [extracellular space] <-> Cellobiose [periplasm]
   Genes: WP_011769078.1 or WP_011769637.1 or WP_011770050.1 or WP_011771844.1 or WP_086004605.1

34. Cellobiose transport via permease
   Cellobiose [periplasm] -> Cellobiose [cytosol]
   Genes: WP_011768966.1

35. Chloride (Cl-1) transport via diffusion (extracellular to periplasm)
   Chloride [extracellular space] <-> Chloride [periplasm]
   Genes: WP_011768705.1 or WP_011769078.1 or WP_011771844.1 or WP_086004605.1

36. CMP transport via diffusion (extracellular to periplasm)
   CMP [extracellular space] <-> CMP [periplasm]
   Genes: WP_011769078.1 or WP_011771844.1 or WP_086004605.1

37. Chloramphenicol transport via diffusion (extracellular to periplasm)
   Chloramphenicol [extracellular space] <-> Chloramphenicol [periplasm]
   Genes: WP_011769078.1 or WP_011771844.1 or WP_086004605.1

38. CO2 transport via diffusion (extracellular to periplasm)
   CO2 [extracellular space] <-> CO2 [periplasm]
   Genes: WP_011768705.1 or WP_011769078.1 or WP_011771844.1 or WP_086004605.1

39. Cobalt (Co+2) transport via diffusion (extracellular to periplasm)
   Co2+ [extracellular space] <-> Co2+ [periplasm]
   Genes: WP_011768705.1 or WP_011769078.1 or WP_011771844.1 or WP_086004605.1

40. L-carnitine transport via diffusion (extracellular to periplasm)
   L-Carnitine [extracellular space] <-> L-Carnitine [periplasm]
   Genes: WP_011769078.1 or WP_011771844.1 or WP_086004605.1

41. Copper (Cu+2) transport via diffusion (extracellular to periplasm)
   Cu2+ [extracellular space] <-> Cu2+ [periplasm]
   Genes: WP_011768705.1 or WP_011769078.1 or WP_011771844.1 or WP_086004605.1

42. Cyanide transport via diffusion (extracellular to periplasm)
   Hydrogen cyanide [extracellular space] <-> Hydrogen cyanide [periplasm]
   Genes: WP_011769078.1 or WP_011771844.1 or WP_086004605.1

43. Cyanate transport via diffusion (extracellular to periplasm)
   Cyanate [extracellular space] <-> Cyanate [periplasm]
   Genes: WP_011769078.1 or WP_011771844.1 or WP_086004605.1

44. L-cysteine transport via diffusion (extracellular to periplasm)
   L-Cysteine [extracellular space] <-> L-Cysteine [periplasm]
   Genes: WP_011769078.1 or WP_011771844.1 or WP_086004605.1

45. Cytidine transport via diffusion (extracellular to periplasm)
   Cytidine [extracellular space] <-> Cytidine [periplasm]
   Genes: WP_011769078.1 or WP_011771844.1 or WP_086004605.1

46. D-Alanine transport via diffusion (extracellular to periplasm)
   D-Alanine [extracellular space] <-> D-Alanine [periplasm]
   Genes: WP_011769078.1 or WP_011771844.1 or WP_086004605.1

47. DAMP transport via diffusion (extracellular to periplasm)
   DAMP [extracellular space] <-> DAMP [periplasm]
   Genes: WP_011769078.1 or WP_011771844.1 or WP_086004605.1

48. D-arabinose transport via diffusion (extracellular to periplasm)
   D Arabinose [extracellular space] <-> D Arabinose [periplasm]
   Genes: WP_011769078.1 or WP_011769637.1 or WP_011770050.1 or WP_011771844.1 or WP_086004605.1

49. Decanoate transport via diffusion (extracellular to periplasm)
   Decanoate (n-C10:0) [extracellular space] <-> Decanoate (n-C10:0) [periplasm]
   Genes: WP_011769078.1 or WP_011771844.1 or WP_086004605.1

50. DCMP transport via diffusion (extracellular to periplasm)
   DCMP [extracellular space] <-> DCMP [periplasm]
   Genes: WP_011769078.1 or WP_011771844.1 or WP_086004605.1

51. DGMP transport via diffusion (extracellular to periplasm)
   DGMP [extracellular space] <-> DGMP [periplasm]
   Genes: WP_011769078.1 or WP_011771844.1 or WP_086004605.1

52. Deoxyguanosine transport via diffusion (extracellular to periplasm)
   Deoxyguanosine [extracellular space] <-> Deoxyguanosine [periplasm]
   Genes: WP_011769078.1 or WP_011771844.1 or WP_086004605.1

53. DIMP transport via diffusion (extracellular to periplasm)
   DIMP [extracellular space] <-> DIMP [periplasm]
   Genes: WP_011769078.1 or WP_011771844.1 or WP_086004605.1

54. Deoxyinosine transport via diffusion (extracellular to periplasm)
   Deoxyinosine [extracellular space] <-> Deoxyinosine [periplasm]
   Genes: WP_011769078.1 or WP_011771844.1 or WP_086004605.1

55. Dimethyl sulfoxide transport via diffusion (extracellular to periplasm)
   Dimethyl sulfoxide [extracellular space] <-> Dimethyl sulfoxide [periplasm]
   Genes: WP_011769078.1 or WP_011771844.1 or WP_086004605.1

56. Dimethyl sulfide transport via diffusion (extracellular to periplasm)
   Dimethyl sulfide [extracellular space] <-> Dimethyl sulfide [periplasm]
   Genes: WP_011769078.1 or WP_011771844.1 or WP_086004605.1

57. Doxorubicin transport via diffusion (extracellular to periplasm)
   Doxorubicin [extracellular space] <-> Doxorubicin [periplasm]
   Genes: WP_011769078.1 or WP_011771844.1 or WP_086004605.1

58. DTMP transport via diffusion (extracellular to periplasm)
   DTMP [extracellular space] <-> DTMP [periplasm]
   Genes: WP_011769078.1 or WP_011771844.1 or WP_086004605.1

59. DUMP transport via diffusion (extracellular to periplasm)
   DUMP [extracellular space] <-> DUMP [periplasm]
   Genes: WP_011769078.1 or WP_011771844.1 or WP_086004605.1

60. Ethanolamine transport via diffusion (extracellular)
   Ethanolamine [extracellular space] <-> Ethanolamine [periplasm]
   Genes: WP_011769078.1 or WP_011771844.1 or WP_086004605.1

61. Ethanesulfonate transport via diffusion (extracellular to periplasm)
   Ethanesulfonate [extracellular space] <-> Ethanesulfonate [periplasm]
   Genes: WP_011768705.1 or WP_011769078.1 or WP_011771844.1 or WP_086004605.1

62. Ethanol transport via diffusion (extracellular to periplasm)
   Ethanol [extracellular space] <-> Ethanol [periplasm]
   Genes: WP_011768705.1 or WP_011769078.1 or WP_011771844.1 or WP_086004605.1

63. Formaldehyde transport via diffusion (extracellular to periplasm)
   Formaldehyde [extracellular space] <-> Formaldehyde [periplasm]
   Genes: WP_011769078.1 or WP_011771844.1 or WP_086004605.1

64. Iron (II) transport via diffusion (extracellular to periplasm)
   Fe2+ [extracellular space] <-> Fe2+ [periplasm]
   Genes: WP_011768705.1 or WP_011769078.1 or WP_011771844.1 or WP_086004605.1

65. Iron (III) transport via diffusion (extracellular to periplasm)
   Fe3+ [extracellular space] <-> Fe3+ [periplasm]
   Genes: WP_011768705.1 or WP_011769078.1 or WP_011771844.1 or WP_086004605.1

66. Formamide transport via diffusion extracellular to periplasm
   Formamide [extracellular space] <-> Formamide [periplasm]
   Genes: WP_011769078.1 or WP_011770050.1 or WP_011771844.1 or WP_086004605.1

67. Formate transport via diffusion (extracellular to periplasm)
   Formate [extracellular space] <-> Formate [periplasm]
   Genes: WP_011768705.1 or WP_011769078.1 or WP_011771844.1 or WP_086004605.1

68. D-fructose transport via diffusion (extracellular to periplasm)
   D-Fructose [extracellular space] <-> D-Fructose [periplasm]
   Genes: WP_011769078.1 or WP_011771844.1 or WP_086004605.1

69. Fumarate transport via diffusion (extracellular to periplasm)
   Fumarate [extracellular space] <-> Fumarate [periplasm]
   Genes: WP_011769078.1 or WP_011771844.1 or WP_086004605.1

70. Fusidic acid transport via diffusion (extracellular to periplasm)
   Fusidic acid [extracellular space] <-> Fusidic acid [periplasm]
   Genes: WP_011769078.1 or WP_011771844.1 or WP_086004605.1

71. D-glucose 1-phosphate transport via diffusion
   D-Glucose 1-phosphate [extracellular space] <-> D-Glucose 1-phosphate [periplasm]
   Genes: WP_011769078.1 or WP_011771844.1 or WP_086004605.1

72. Glycero-3-phosphocholine transport via diffusion (extracellular to periplasm)
   Sn-Glycero-3-phosphocholine [extracellular space] <-> Sn-Glycero-3-phosphocholine [periplasm]
   Genes: WP_011769078.1 or WP_011771844.1 or WP_086004605.1

73. Glycero-3-phosphoethanolamine transport via diffusion (extracellular to periplasm)
   Sn-Glycero-3-phosphoethanolamine [extracellular space] <-> Sn-Glycero-3-phosphoethanolamine [periplasm]
   Genes: WP_011769078.1 or WP_011771844.1 or WP_086004605.1

74. Glycerophoglycerol transport via diffusion (extracellular to periplasm)
   Glycerophosphoglycerol [extracellular space] <-> Glycerophosphoglycerol [periplasm]
   Genes: WP_011769078.1 or WP_011771844.1 or WP_086004605.1

75. Glycero-3-phospho-1-inositol transport via diffusion (extracellular to periplasm)
   Sn-Glycero-3-phospho-1-inositol [extracellular space] <-> Sn-Glycero-3-phospho-1-inositol [periplasm]
   Genes: WP_011769078.1 or WP_011771844.1 or WP_086004605.1

76. Glycerophosphserine transport via diffusion (extracellular to periplasm)
   Glycerophosphoserine [extracellular space] <-> Glycerophosphoserine [periplasm]
   Genes: WP_011769078.1 or WP_011771844.1 or WP_086004605.1

77. D-galactose 1-phosphate transport via diffusion (extracellular to periplasm)
   Alpha-D-Galactose 1-phosphate [extracellular space] <-> Alpha-D-Galactose 1-phosphate [periplasm]
   Genes: WP_011769078.1 or WP_011771844.1 or WP_086004605.1

78. Beta D-galactose transport via diffusion (extracellular to periplasm)
   Beta D-Galactose [extracellular space] <-> Beta D-Galactose [periplasm]
   Genes: WP_011769078.1 or WP_011771844.1 or WP_086004605.1

79. D-galactose transport via diffusion (extracellular to periplasm)
   D-Galactose [extracellular space] <-> D-Galactose [periplasm]
   Genes: WP_011769078.1 or WP_011771844.1 or WP_086004605.1

80. Galactitol transport via diffusion (extracellular to periplasm)
   Galactitol [extracellular space] <-> Galactitol [periplasm]
   Genes: WP_011769078.1 or WP_011771844.1 or WP_086004605.1

81. D-gluconate transport via diffusion (extracellular to periplasm)
   D-Gluconate [extracellular space] <-> D-Gluconate [periplasm]
   Genes: WP_011769078.1 or WP_011771844.1 or WP_086004605.1

82. Glucose transport via diffusion (extracellular to periplasm)
   D-Glucose [extracellular space] <-> D-Glucose [periplasm]
   Genes: WP_011769078.1 or WP_011771844.1 or WP_086004605.1

83. D-glucuronate 1-phosphate transport via diffusion (extracellular to periplasm)
   D-Glucuronate 1-phosphate [extracellular space] <-> D-Glucuronate 1-phosphate [periplasm]
   Genes: WP_011769078.1 or WP_011771844.1 or WP_086004605.1

84. D-glucuronat transport via diffusion (extracellular to periplasm)
   D-Glucuronate [extracellular space] <-> D-Glucuronate [periplasm]
   Genes: WP_011768705.1 or WP_011769078.1 or WP_011771844.1 or WP_086004605.1

85. L-glutamine transport via diffusion (extracellular to periplasm)
   L-Glutamine [extracellular space] <-> L-Glutamine [periplasm]
   Genes: WP_011769078.1 or WP_011771844.1 or WP_086004605.1

86. L-glutamate transport via diffusion (extracellular to periplasm)
   L-Glutamate [extracellular space] <-> L-Glutamate [periplasm]
   Genes: WP_011769078.1 or WP_011771844.1 or WP_086004605.1

87. Glycine betaine transport via diffusion (extracellular to periplasm)
   Glycine betaine [extracellular space] <-> Glycine betaine [periplasm]
   Genes: WP_011769078.1 or WP_011771844.1 or WP_086004605.1

88. Glycerol-2-phosphate transport via diffusion (extracellular to periplasm)
   Glycerol 2-phosphate [extracellular space] <-> Glycerol 2-phosphate [periplasm]
   Genes: WP_011769078.1 or WP_011771844.1 or WP_086004605.1

89. Glycerol-3-phosphate transport via diffusion (extracellular to periplasm)
   Glycerol 3-phosphate [extracellular space] <-> Glycerol 3-phosphate [periplasm]
   Genes: WP_011769078.1 or WP_011771844.1 or WP_086004605.1

90. Glycerol transport via diffusion (extracellular to periplasm)
   Glycerol [extracellular space] <-> Glycerol [periplasm]
   Genes: WP_011768705.1 or WP_011769078.1 or WP_011771844.1 or WP_086004605.1

91. Glycine transport via diffusion (extracellular to periplasm)
   Glycine [extracellular space] <-> Glycine [periplasm]
   Genes: WP_011769078.1 or WP_011771844.1 or WP_086004605.1

92. GMP transport via diffusion (extracellular to periplasm)
   GMP [extracellular space] <-> GMP [periplasm]
   Genes: WP_011769078.1 or WP_011771844.1 or WP_086004605.1

93. Guanosine transport via diffusion (extracellular to periplasm)
   Guanosine [extracellular space] <-> Guanosine [periplasm]
   Genes: WP_011769078.1 or WP_011771844.1 or WP_086004605.1

94. Glutathione transport via diffusion (extracellular to periplasm)
   Reduced glutathione [extracellular space] <-> Reduced glutathione [periplasm]
   Genes: WP_011769078.1 or WP_011771844.1 or WP_086004605.1

95. Hydrogen peroxide transport via diffusion (external)
   Hydrogen peroxide [extracellular space] <-> Hydrogen peroxide [periplasm]
   Genes: WP_011769078.1 or WP_011771844.1 or WP_086004605.1

96. H2O transport via diffusion (extracellular to periplasm)
   H2O [extracellular space] <-> H2O [periplasm]
   Genes: WP_011768705.1 or WP_011769078.1 or WP_011769102.1 or WP_011771844.1 or WP_086004605.1 (can also be spontaneous)

97. H2s transport via diffusion (extracellular to periplasm)
   Hydrogen sulfide [extracellular space] <-> Hydrogen sulfide [periplasm]
   Genes: WP_011769078.1 or WP_011771844.1 or WP_086004605.1

98. Hydrogen transport via diffusion (extracellular to periplasm)
   H2 [extracellular space] <-> H2 [periplasm]
   Genes: WP_011768705.1 or WP_011769078.1 or WP_011771844.1 or WP_086004605.1

99. Mercury (Hg+2) transport via diffusion (extracellular to periplasm)
   Hg2+ [extracellular space] <-> Hg2+ [periplasm]
   Genes: WP_011769078.1 or WP_011771844.1 or WP_086004605.1

100. L-histidine transport via diffusion (extracellular to periplasm)
   L-Histidine [extracellular space] <-> L-Histidine [periplasm]
   Genes: WP_011769078.1 or WP_011771844.1 or WP_086004605.1

101. L-homoserine transport via diffusion (extracellular to periplasm)
   L-Homoserine [extracellular space] <-> L-Homoserine [periplasm]
   Genes: WP_011769078.1 or WP_011771844.1 or WP_086004605.1

102. Proton transport via diffusion (extracellular to periplasm)
   H+ [extracellular space] <-> H+ [periplasm]
   Genes: WP_011768705.1 or WP_011769078.1 or WP_011771844.1 or WP_086004605.1

103. Hexanoate transport via diffusion (extracellular to periplasm)
   Hexanoate (n-C6:0) [extracellular space] <-> Hexanoate (n-C6:0) [periplasm]
   Genes: WP_011769078.1 or WP_011771844.1 or WP_086004605.1

104. Hypoxanthine transport via diffusion (extracellular to periplasm)
   Hypoxanthine [extracellular space] <-> Hypoxanthine [periplasm]
   Genes: WP_011768705.1 or WP_011769078.1 or WP_011771844.1 or WP_086004605.1

105. L-isoleucine transport via diffusion (extracellular to periplasm)
   L-Isoleucine [extracellular space] <-> L-Isoleucine [periplasm]
   Genes: WP_011768705.1 or WP_011769078.1 or WP_011771844.1 or WP_086004605.1

106. IMP transport via diffusion (extracellular to periplasm)
   IMP [extracellular space] <-> IMP [periplasm]
   Genes: WP_011769078.1 or WP_011771844.1 or WP_086004605.1

107. Indole transport via diffusion (extracellular to periplasm)
   Indole [extracellular space] <-> Indole [periplasm]
   Genes: WP_011769078.1 or WP_011771844.1 or WP_086004605.1

108. Inositol transport via diffusion (extracellular to periplasm)
   Myo-Inositol [extracellular space] <-> Myo-Inositol [periplasm]
   Genes: WP_011769078.1 or WP_011771844.1 or WP_086004605.1

109. Isethionate transport via diffusion (extracellular to periplasm)
   Isethionic acid [extracellular space] <-> Isethionic acid [periplasm]
   Genes: WP_011768705.1 or WP_011769078.1 or WP_011771844.1 or WP_086004605.1

110. Potassium transport via diffusion (extracellular to periplasm)
   Potassium [extracellular space] <-> Potassium [periplasm]
   Genes: WP_011768705.1 or WP_011769078.1 or WP_011771844.1 or WP_086004605.1

111. L-alanyl-L-glutamate transport via diffusion (extracellular to periplasm)
   L-alanine-L-glutamate [extracellular space] <-> L-alanine-L-glutamate [periplasm]
   Genes: WP_011769078.1 or WP_011771844.1 or WP_086004605.1

112. Lactose transport via diffusion (extracellular to periplasm)
   Lactose [extracellular space] <-> Lactose [periplasm]
   Genes: WP_011769078.1 or WP_011771844.1 or WP_086004605.1

113. L-leucine transport via diffusion (extracellular to periplasm)
   L-Leucine [extracellular space] <-> L-Leucine [periplasm]
   Genes: WP_011768705.1 or WP_011769078.1 or WP_011771844.1 or WP_086004605.1

114. L-lactate transport via diffusion (extracellular to periplasm)
   L-Lactate [extracellular space] <-> L-Lactate [periplasm]
   Genes: WP_011769078.1 or WP_011771844.1 or WP_086004605.1

115. L-lysine transport via diffusion (extracellular to periplasm)
   L-Lysine [extracellular space] <-> L-Lysine [periplasm]
   Genes: WP_011768705.1 or WP_011769078.1 or WP_011771844.1 or WP_086004605.1

116. Malate transport via diffusion (extracellular to periplasm)
   L-Malate [extracellular space] <-> L-Malate [periplasm]
   Genes: WP_011769078.1 or WP_011771844.1 or WP_086004605.1

117. Melibiose transport via diffusion (extracellular to periplasm)
   Melibiose [extracellular space] <-> Melibiose [periplasm]
   Genes: WP_011769078.1 or WP_011771844.1 or WP_086004605.1

118. Methanol transport via diffusion (extracellular to periplasm)
   Methanol [extracellular space] <-> Methanol [periplasm]
   Genes: WP_011768705.1 or WP_011769078.1 or WP_011771844.1 or WP_086004605.1

119. L-methionine transport via diffusion (extracellular to periplasm)
   L-Methionine [extracellular space] <-> L-Methionine [periplasm]
   Genes: WP_011769078.1 or WP_011771844.1 or WP_086004605.1

120. Magnesium (Mg+2) transport via diffusion (extracellular to periplasm)
   Magnesium [extracellular space] <-> Magnesium [periplasm]
   Genes: WP_011768705.1 or WP_011769078.1 or WP_011771844.1 or WP_086004605.1

121. Minocycline transport via diffusion (extracellular to periplasm)
   Minocycline [extracellular space] <-> Minocycline [periplasm]
   Genes: WP_011769078.1 or WP_011771844.1 or WP_086004605.1

122. Mannitol transport via diffusion (extracellular to periplasm)
   D-Mannitol [extracellular space] <-> D-Mannitol [periplasm]
   Genes: WP_011769078.1 or WP_011771844.1 or WP_086004605.1

123. Manganese (Mn+2) transport via diffusion (extracellular to periplasm)
   Mn2+ [extracellular space] <-> Mn2+ [periplasm]
   Genes: WP_011768705.1 or WP_011769078.1 or WP_011771844.1 or WP_086004605.1

124. Molybdate transport via diffusion (extracellular to periplasm)
   Molybdate [extracellular space] <-> Molybdate [periplasm]
   Genes: WP_011768705.1 or WP_011769078.1 or WP_011771844.1 or WP_086004605.1

125. Methanesulfonate transport via diffusion (extracellular to periplasm)
   Methanesulfonate [extracellular space] <-> Methanesulfonate [periplasm]
   Genes: WP_011768705.1 or WP_011769078.1 or WP_011771844.1 or WP_086004605.1

126. Nitrious oxide transport via diffusion (extracellular to periplasm)
   Nitrous oxide [extracellular space] <-> Nitrous oxide [periplasm]
   Genes: WP_011769078.1 or WP_011771844.1 or WP_086004605.1

127. Nicotinic acid transport via diffusion (extracellular to periplasm)
   Nicotinate [extracellular space] <-> Nicotinate [periplasm]
   Genes: WP_011769078.1 or WP_011771844.1 or WP_086004605.1

128. Sodium transport via diffusion (extracellular to periplasm)
   Sodium [extracellular space] <-> Sodium [periplasm]
   Genes: WP_011768705.1 or WP_011769078.1 or WP_011771844.1 or WP_086004605.1

129. Ammonia transport via diffusion (extracellular to periplasm)
   Ammonium [extracellular space] <-> Ammonium [periplasm]
   Genes: WP_011768705.1 or WP_011769078.1 or WP_011771844.1 or WP_086004605.1 (can also be spontaneous)

130. Nickel transport via diffusion (extracellular to periplasm)
   Nickel [extracellular space] <-> Nickel [periplasm]
   Genes: WP_011768705.1 or WP_011769078.1 or WP_011771844.1 or WP_086004605.1

131. NMN transport via diffusion (extracellular to periplasm)
   NMN [extracellular space] <-> NMN [periplasm]
   Genes: WP_011769078.1 or WP_011771844.1 or WP_086004605.1

132. Nitrite transport via diffusion (extracellular to periplasm)
   Nitrite [extracellular space] <-> Nitrite [periplasm]
   Genes: WP_011768705.1 or WP_011769078.1 or WP_011771844.1 or WP_086004605.1

133. Nitrate transport via diffusion (extracellular to periplasm)
   Nitrate [extracellular space] <-> Nitrate [periplasm]
   Genes: WP_011768705.1 or WP_011769078.1 or WP_011771844.1 or WP_086004605.1

134. Nitric oxide transport via diffusion (extracellular to periplasm)
   Nitric oxide [extracellular space] <-> Nitric oxide [periplasm]
   Genes: WP_011769078.1 or WP_011771844.1 or WP_086004605.1

135. Oxygen transport via diffusion (extracellular to periplasm)
   O2 [extracellular space] <-> O2 [periplasm]
   Genes: WP_011769078.1 or WP_011771844.1 or WP_086004605.1

136. Octanoate transport via diffusion (extracellular to periplasm)
   Octanoate (n-C8:0) [extracellular space] <-> Octanoate (n-C8:0) [periplasm]
   Genes: WP_011769078.1 or WP_011771844.1 or WP_086004605.1

137. Ornithine transport via diffusion (extracellular to periplasm)
   Ornithine [extracellular space] <-> Ornithine [periplasm]
   Genes: WP_011769078.1 or WP_011771844.1 or WP_086004605.1

138. Phenethylacetaldehyde transport via diffusion (extracellular to periplasm)
   Phenylacetaldehyde [extracellular space] <-> Phenylacetaldehyde [periplasm]
   Genes: WP_011769078.1 or WP_011771844.1 or WP_086004605.1

139. L-phenylalanine transport via diffusion (extracellular to periplasm)
   L-Phenylalanine [extracellular space] <-> L-Phenylalanine [periplasm]
   Genes: WP_011769078.1 or WP_011771844.1 or WP_086004605.1

140. Phosphate transport via diffusion (extracellular to periplasm)
   Phosphate [extracellular space] <-> Phosphate [periplasm]
   Genes: WP_011768705.1 or WP_011769078.1 or WP_011771844.1 or WP_086004605.1

141. Propanal transport via diffusion (extracellular to periplasm)
   Propanal [extracellular space] <-> Propanal [periplasm]
   Genes: WP_011769078.1 or WP_011771844.1 or WP_086004605.1

142. Propionate transport via diffusion
   Propionate (n-C3:0) [extracellular space] <-> Propionate (n-C3:0) [periplasm]
   Genes: WP_011768705.1 or WP_011769078.1 or WP_011771844.1 or WP_086004605.1

143. 3-phenylpropionate transport via diffusion (extracellular to periplasm)
   Phenylpropanoate [extracellular space] <-> Phenylpropanoate [periplasm]
   Genes: WP_011769078.1 or WP_011771844.1 or WP_086004605.1

144. L-Prolinylglycine transport via diffusion (extracellular to periplasm)
   L-Prolinylglycine [extracellular space] <-> L-Prolinylglycine [periplasm]
   Genes: WP_011769078.1 or WP_011771844.1 or WP_086004605.1

145. L-proline transport via diffusion (extracellular to periplasm)
   L-Proline [extracellular space] <-> L-Proline [periplasm]
   Genes: WP_011769078.1 or WP_011771844.1 or WP_086004605.1

146. Putrescine transport via diffusion (extracellular to periplasm)
   Putrescine [extracellular space] <-> Putrescine [periplasm]
   Genes: WP_011769078.1 or WP_011771844.1 or WP_086004605.1

147. Pyruvate transport via diffusion (extracellular to periplasm)
   Pyruvate [extracellular space] <-> Pyruvate [periplasm]
   Genes: WP_011768705.1 or WP_011769078.1 or WP_011771844.1 or WP_086004605.1

148. Quinate transport via diffusion (extracellular to periplasm)
   Quinate [extracellular space] <-> Quinate [periplasm]
   Genes: WP_011769078.1 or WP_011771844.1 or WP_086004605.1

149. Raffinose transport transport via diffusion extracellular to periplasm
   Raffinose [extracellular space] <-> Raffinose [periplasm]
   Genes: WP_011769078.1 or WP_011769637.1 or WP_011770050.1 or WP_011771844.1 or WP_086004605.1

150. Ribose transport via diffusion (extracellular to periplasm)
   D-Ribose [extracellular space] <-> D-Ribose [periplasm]
   Genes: WP_011769078.1 or WP_011771844.1 or WP_086004605.1

151. Salmochelin SX via diffusion extracellular to periplasm
   Salmochelin-SX [extracellular space] <-> Salmochelin-SX [periplasm]
   Genes: WP_011769078.1 or WP_011770050.1 or WP_011771844.1 or WP_086004605.1

152. L-serine transport via diffusion (extracellular to periplasm)
   L-Serine [extracellular space] <-> L-Serine [periplasm]
   Genes: WP_011769078.1 or WP_011771844.1 or WP_086004605.1

153. Sulfite transport via diffusion (extracellular to periplasm)
   Sulfite [extracellular space] <-> Sulfite [periplasm]
   Genes: WP_011768705.1 or WP_011769078.1 or WP_011771844.1 or WP_086004605.1

154. Sulfate transport via diffusion (extracellular to periplasm)
   Sulfate [extracellular space] <-> Sulfate [periplasm]
   Genes: WP_011768705.1 or WP_011769078.1 or WP_011771844.1 or WP_086004605.1

155. Spermidine transport via diffusion (extracellular to periplasm)
   Spermidine [extracellular space] <-> Spermidine [periplasm]
   Genes: WP_011769078.1 or WP_011771844.1 or WP_086004605.1

156. Succinate transport via diffusion (extracellular to periplasm)
   Succinate [extracellular space] <-> Succinate [periplasm]
   Genes: WP_011769078.1 or WP_011771844.1 or WP_086004605.1

157. Sucrose transport transport via diffusion (extracellular to periplasm)
   Sucrose [extracellular space] <-> Sucrose [periplasm]
   Genes: WP_011768966.1 or WP_011769078.1 or WP_011771844.1 or WP_086004605.1

158. Sucrose transport via permease
   Sucrose [periplasm] -> Sucrose [cytosol]
   Genes: WP_011770986.1

159. D-tartrate transport via diffusion (extracellular to periplasm)
   D-tartrate [extracellular space] <-> D-tartrate [periplasm]
   Genes: WP_011769078.1 or WP_011771844.1 or WP_086004605.1

160. Taurine transport via diffusion (extracellular to periplasm)
   Taurine [extracellular space] <-> Taurine [periplasm]
   Genes: WP_011768705.1 or WP_011769078.1 or WP_011771844.1 or WP_086004605.1

161. Thiocyanate transport via diffusion (extracellular to periplasm)
   Thiocyanate [extracellular space] <-> Thiocyanate [periplasm]
   Genes: WP_011769078.1 or WP_011771844.1 or WP_086004605.1

162. Tetrathionate transport via diffusion extracellular to periplasm
   Tetrathionate [extracellular space] <-> Tetrathionate [periplasm]
   Genes: WP_011769078.1 or WP_011770050.1 or WP_011771844.1 or WP_086004605.1

163. Thymidine transport via diffusion (extracellular to periplasm)
   Thymidine [extracellular space] <-> Thymidine [periplasm]
   Genes: WP_011769078.1 or WP_011771844.1 or WP_086004605.1

164. Thiamine transport via diffusion (extracellular to periplasm)
   Thiamin [extracellular space] <-> Thiamin [periplasm]
   Genes: WP_011769078.1 or WP_011771844.1 or WP_086004605.1

165. L-threonine transport via diffusion (extracellular to periplasm)
   L-Threonine [extracellular space] <-> L-Threonine [periplasm]
   Genes: WP_011769078.1 or WP_011771844.1 or WP_086004605.1

166. Trimethylamine N-oxide transport via diffusion (extracellular to periplasm)
   Trimethylamine N-oxide [extracellular space] <-> Trimethylamine N-oxide [periplasm]
   Genes: WP_011769078.1 or WP_011771844.1 or WP_086004605.1

167. Trimethylamine transport via diffusion (extracellular to periplasm)
   Trimethylamine [extracellular space] <-> Trimethylamine [periplasm]
   Genes: WP_011769078.1 or WP_011771844.1 or WP_086004605.1

168. Trehalose transport via diffusion (extracellular to periplasm)
   Trehalose [extracellular space] <-> Trehalose [periplasm]
   Genes: WP_011769078.1 or WP_011771844.1 or WP_086004605.1

169. L-tryptophan transport via diffusion (extracellular to periplasm)
   L-Tryptophan [extracellular space] <-> L-Tryptophan [periplasm]
   Genes: WP_011769078.1 or WP_011771844.1 or WP_086004605.1

170. Thiosulfate transport via diffusion (extracellular to periplasm)
   Thiosulfate [extracellular space] <-> Thiosulfate [periplasm]
   Genes: WP_011768705.1 or WP_011769078.1 or WP_011771844.1 or WP_086004605.1

171. Tetracycline transport via diffusion (extracellular to periplasm)
   Tetracycline [extracellular space] <-> Tetracycline [periplasm]
   Genes: WP_011769078.1 or WP_011771844.1 or WP_086004605.1

172. Tyramine transport via diffusion (extracellular to periplasm)
   Tyramine [extracellular space] <-> Tyramine [periplasm]
   Genes: WP_011769078.1 or WP_011771844.1 or WP_086004605.1

173. L-tyrosine transport via diffusion (extracellular to periplasm)
   L-Tyrosine [extracellular space] <-> L-Tyrosine [periplasm]
   Genes: WP_011769078.1 or WP_011771844.1 or WP_086004605.1

174. UDP-N-acetyl-D-glucosamine transport via diffusion (extracellular to periplasm)
   UDP-N-acetyl-D-glucosamine [extracellular space] <-> UDP-N-acetyl-D-glucosamine [periplasm]
   Genes: WP_011769078.1 or WP_011771844.1 or WP_086004605.1

175. UDP-N-acetyl-D-galactosamine transport via diffusion (extracellular to periplasm)
   UDP-N-acetyl-D-galactosamine [extracellular space] <-> UDP-N-acetyl-D-galactosamine [periplasm]
   Genes: WP_011769078.1 or WP_011771844.1 or WP_086004605.1

176. UDPgalactose transport via diffusion (extracellular to periplasm)
   UDPgalactose [extracellular space] <-> UDPgalactose [periplasm]
   Genes: WP_011769078.1 or WP_011771844.1 or WP_086004605.1

177. UDP-D-glucuronate transport via diffusion (extracellular to periplasm)
   UDP-D-glucuronate [extracellular space] <-> UDP-D-glucuronate [periplasm]
   Genes: WP_011769078.1 or WP_011771844.1 or WP_086004605.1

178. UDPglucose transport via diffusion (extracellular to periplasm)
   UDPglucose [extracellular space] <-> UDPglucose [periplasm]
   Genes: WP_011769078.1 or WP_011771844.1 or WP_086004605.1

179. UMP transport via diffusion (extracellular to periplasm)
   UMP [extracellular space] <-> UMP [periplasm]
   Genes: WP_011769078.1 or WP_011771844.1 or WP_086004605.1

180. Urea transport via diffusion (extracellular to periplasm)
   Urea [extracellular space] <-> Urea [periplasm]
   Genes: WP_011769078.1 or WP_011771844.1 or WP_086004605.1

181. L-valine transport via diffusion (extracellular to periplasm)
   L-Valine [extracellular space] <-> L-Valine [periplasm]
   Genes: WP_011768705.1 or WP_011769078.1 or WP_011771844.1 or WP_086004605.1

182. Xanthine transport via diffusion (extracellular to periplasm)
   Xanthine [extracellular space] <-> Xanthine [periplasm]
   Genes: WP_011769078.1 or WP_011771844.1 or WP_086004605.1

183. XMP transport via diffusion (extracellular to periplasm)
   Xanthosine 5'-phosphate [extracellular space] <-> Xanthosine 5'-phosphate [periplasm]
   Genes: WP_011769078.1 or WP_011771844.1 or WP_086004605.1

184. Xanthosine transport via diffusion (extracellular to periplasm)
   Xanthosine [extracellular space] <-> Xanthosine [periplasm]
   Genes: WP_011769078.1 or WP_011771844.1 or WP_086004605.1

185. D-xylose transport via diffusion (extracellular to periplasm)
   D-Xylose [extracellular space] <-> D-Xylose [periplasm]
   Genes: WP_011769078.1 or WP_011771844.1 or WP_086004605.1

186. Zinc (Zn+2) transport via diffusion (extracellular to periplasm)
   Zinc [extracellular space] <-> Zinc [periplasm]
   Genes: WP_011768705.1 or WP_011769078.1 or WP_011771844.1 or WP_086004605.1

Genes: WP_011769078.1, WP_011771844.1, WP_086004605.1, WP_011769637.1, WP_011770050.1, WP_011768705.1, WP_011768966.1, WP_011769102.1, WP_011770986.1

Subsystem: Transport, Outer Membrane Porin